Glycolysis in Aedoeadaptatus ivorii

Class: Carbohydrate degradation. Proteins placed by automatic annotation (unreviewed entries).

Sub-pathway: D-glyceraldehyde 3-phosphate and glycerone phosphate from D-glucose
Step 2 of 4: glucose-6-phosphate isomerase (EC 5.3.1.9). Genes: pgi (NCTC13079_01052, A0A3S5BWD0)
  alpha-D-glucose 6-phosphate = beta-D-fructose 6-phosphate [RHEA:11816]
Step 3 of 4: 6-phosphofructokinase (EC 2.7.1.11). Genes: pfkA (NCTC13079_01386, A0A3S5BWK0)
  beta-D-fructose 6-phosphate + ATP = beta-D-fructose 1,6-bisphosphate + ADP + H(+) [RHEA:16109]

Sub-pathway: D-glyceraldehyde 3-phosphate from glycerone phosphate
Step 1 of 1: triose-phosphate isomerase (EC 5.3.1.1). Genes: tpiA (NCTC13079_00406, A0A448V0Q6)
  D-glyceraldehyde 3-phosphate = dihydroxyacetone phosphate [RHEA:18585]

Sub-pathway: pyruvate from D-glyceraldehyde 3-phosphate
Step 2 of 5: phosphoglycerate kinase (EC 2.7.2.3). Genes: pgk (NCTC13079_00405, A0A3S5BVX3)
  (2R)-3-phosphoglycerate + ATP = (2R)-3-phospho-glyceroyl phosphate + ADP [RHEA:14801]
Step 3 of 5: phosphoglycerate mutase (2,3-diphosphoglycerate-dependent) (EC 5.4.2.11); phosphoglycerate mutase (2,3-diphosphoglycerate-independent) (EC 5.4.2.12). Genes: gpmI (NCTC13079_00407, A0A448V095)
  (2R)-2-phosphoglycerate = (2R)-3-phosphoglycerate [RHEA:15901]
Step 4 of 5: phosphopyruvate hydratase (EC 4.2.1.11). Genes: eno (NCTC13079_00408, A0A3S4ZQ10)
  (2R)-2-phosphoglycerate = phosphoenolpyruvate + H2O [RHEA:10164]
Step 5 of 5: pyruvate kinase (EC 2.7.1.40). Genes: pyk_2 (NCTC13079_01385, A0A3S4YQB2), pyk_1 (NCTC13079_01135, A0A448V292)
  pyruvate + ATP = phosphoenolpyruvate + ADP + H(+) [RHEA:18157]
